Menaquinone biosynthesis in Rubrobacter xylanophilus DSM 9941

Class: Quinol/quinone metabolism. Proteins placed by automatic annotation (unreviewed entries).

Sub-pathway: menaquinol from 1,4-dihydroxy-2-naphthoate
Step 1 of 2: 1,4-dihydroxy-2-naphthoate polyprenyltransferase (EC 2.5.1.74). Genes: menA (Rxyl_1967, Q1AUL4)
  an all-trans-polyprenyl diphosphate + 1,4-dihydroxy-2-naphthoate + H(+) = a 2-demethylmenaquinol + CO2 + diphosphate [RHEA:26478]
Step 2 of 2: demethylmenaquinone methyltransferase (EC 2.1.1.163). Genes: menG (Rxyl_1973, Q1AUK8)
  a 2-demethylmenaquinol + S-adenosyl-L-methionine = a menaquinol + S-adenosyl-L-homocysteine + H(+) [RHEA:42640]

Not placed at a step:
Member: isochorismate synthase (EC 5.4.4.2). Genes: menF (Rxyl_2897, Q1AS20)
  chorismate = isochorismate [RHEA:18985]
Member: 2-succinyl-6-hydroxy-2,4-cyclohexadiene-1-carboxylate synthase (EC 4.2.99.20). Genes: menH (Rxyl_2894, Q1AS23)
  5-enolpyruvoyl-6-hydroxy-2-succinyl-cyclohex-3-ene-1-carboxylate = (1R,6R)-6-hydroxy-2-succinyl-cyclohexa-2,4-diene-1-carboxylate + pyruvate [RHEA:25597]
Member: 1,4-dihydroxy-2-naphthoyl-CoA synthase (EC 4.1.3.36). Genes: menB (Rxyl_2893, Q1AS24)
  2-succinylbenzoyl-CoA + H(+) = 1,4-dihydroxy-2-naphthoyl-CoA + H2O [RHEA:26562]
